A KEGG organism pathway
Organism: Sphaerospermopsis torques-reginae (Prokaryotes > Bacteria > Cyanobacteriota > Sphaerospermopsis)
Derived from the reference map by orthology, which does not show that the pathway is active here.
Only part of this genome's gene assignments is listed here.

Genes:
* K2F26_09270: dihydrofolate reductase [K00287; EC 1.5.1.3]
* metH (K2F26_18460): methionine synthase [K00548; EC 2.1.1.13]
* K2F26_13150: serine hydroxymethyltransferase [K00600; EC 2.1.2.1]
* K2F26_07145: 5-formyltetrahydrofolate cyclo-ligase [K01934; EC 6.3.3.2]

This pathway is Folate transport and metabolism - Sphaerospermopsis torques-reginae.
KEGG pathway stoq04981
Class: Organismal Systems > Digestive system
